# AALP_AA8G267200 targets

Organism: Arabis alpina
Source: PlantRegMap
Method: promoter scan with the factor's binding motif, no further support

Genes with the motif in their promoter (195):
AALP_AA1G004300, AALP_AA1G004400, AALP_AA1G011200, AALP_AA1G048600, AALP_AA1G063500, AALP_AA1G065900, AALP_AA1G110600, AALP_AA1G119400, AALP_AA1G127800, AALP_AA1G142100, AALP_AA1G157400, AALP_AA1G159000, AALP_AA1G172300, AALP_AA1G199300, AALP_AA1G213100, AALP_AA1G213600, AALP_AA1G240200, AALP_AA1G249000, AALP_AA1G270700, AALP_AA1G271000, AALP_AA1G279300, AALP_AA1G302900, AALP_AA1G330900, AALP_AA1G341000, AALP_AA1G341600,
AALP_AA2G024500, AALP_AA2G026500, AALP_AA2G034900, AALP_AA2G051400, AALP_AA2G077600, AALP_AA2G080900, AALP_AA2G110900, AALP_AA2G113100, AALP_AA2G121500, AALP_AA2G121600, AALP_AA2G128100, AALP_AA2G134100, AALP_AA2G147000, AALP_AA2G175200, AALP_AA2G188300, AALP_AA2G188800, AALP_AA2G201100, AALP_AA2G201400, AALP_AA2G213800, AALP_AA2G223700, AALP_AA2G223800, AALP_AA2G228700, AALP_AA2G232800, AALP_AA2G235500, AALP_AA2G249700,
AALP_AA2G253400, AALP_AA3G007800, AALP_AA3G012000, AALP_AA3G012100, AALP_AA3G018500, AALP_AA3G023100, AALP_AA3G028900, AALP_AA3G098200, AALP_AA3G138400, AALP_AA3G139900, AALP_AA3G148400, AALP_AA3G157400, AALP_AA3G173900, AALP_AA3G222800, AALP_AA3G237100, AALP_AA3G242500, AALP_AA3G300100, AALP_AA3G303200, AALP_AA3G345000, AALP_AA3G349600, AALP_AA4G014100, AALP_AA4G041500, AALP_AA4G059700, AALP_AA4G086600, AALP_AA4G101900,
AALP_AA4G128100, AALP_AA4G195200, AALP_AA4G203900, AALP_AA4G215700, AALP_AA4G218700, AALP_AA4G226300, AALP_AA4G226400, AALP_AA4G234800, AALP_AA4G253500, AALP_AA4G255600, AALP_AA4G257700, AALP_AA4G260600, AALP_AA4G271000, AALP_AA5G035200, AALP_AA5G041200, AALP_AA5G071600, AALP_AA5G080400, AALP_AA5G096400, AALP_AA5G113300, AALP_AA5G128400, AALP_AA5G128600, AALP_AA5G136900, AALP_AA5G144500, AALP_AA5G202000, AALP_AA6G031500,
AALP_AA6G046200, AALP_AA6G080000, AALP_AA6G088500, AALP_AA6G093900, AALP_AA6G121700, AALP_AA6G129100, AALP_AA6G133500, AALP_AA6G151300, AALP_AA6G162800, AALP_AA6G165500, AALP_AA6G170700, AALP_AA6G196900, AALP_AA6G201900, AALP_AA6G228300, AALP_AA6G257100, AALP_AA6G276200, AALP_AA6G287100, AALP_AA6G304700, AALP_AA6G317300, AALP_AA6G318800, AALP_AA6G319400, AALP_AA6G319500, AALP_AA6G341900, AALP_AA7G069000, AALP_AA7G075600,
AALP_AA7G079300, AALP_AA7G093000, AALP_AA7G109000, AALP_AA7G109100, AALP_AA7G142900, AALP_AA7G181200, AALP_AA7G182800, AALP_AA7G237800, AALP_AA7G251200, AALP_AA7G260600, AALP_AA7G260700, AALP_AA7G261000, AALP_AA8G001900, AALP_AA8G004200, AALP_AA8G027900, AALP_AA8G038800, AALP_AA8G076000, AALP_AA8G089500, AALP_AA8G089800, AALP_AA8G129000, AALP_AA8G131600, AALP_AA8G177600, AALP_AA8G193100, AALP_AA8G221100, AALP_AA8G222900,
AALP_AA8G229100, AALP_AA8G251800, AALP_AA8G265300, AALP_AA8G277500, AALP_AA8G284100, AALP_AA8G284300, AALP_AA8G310500, AALP_AA8G334800, AALP_AA8G360500, AALP_AA8G369100, AALP_AA8G430800, AALP_AA8G463400, AALP_AA8G465100, AALP_AA8G466900, AALP_AA8G467600, AALP_AA8G469500, AALP_AA8G469600, AALP_AA8G478700, AALP_AA8G492500, AALP_AA8G500100, AALP_AA8G506900, AALP_AA8G507900, AALP_AA8G510200, AALP_AAs39239U000100, AALP_AAs40836U000400,
AALP_AAs43732U000100, AALP_AAs47561U000400, AALP_AAs48387U000100, AALP_AAs48948U000100, AALP_AAs50253U001300, AALP_AAs50665U000100, AALP_AAs51353U000600, AALP_AAs52295U000100, AALP_AAs52950U000100, AALP_AAs55360U000100, AALP_AAs55414U000100, AALP_AAs59053U000100, AALP_AAs59949U000300, AALP_AAs60715U001100, AALP_AAs60861U000400, AALP_AAs61551U000500, AALP_AAs61551U000600, AALP_AAs67745U000300, AALP_AAs68427U000100, LIP1
